Phocaeicola dorei DSM 17855
===========================

Carbohydrate-active enzymes of this genome, by CAZy family (locus or protein name [GenBank protein]).
Taxonomy ID: 357276
Lineage: cellular organisms; Bacteria; Pseudomonadati; FCB group; Bacteroidota/Chlorobiota group; Bacteroidota; Bacteroidia; Bacteroidales; Bacteroidaceae; Phocaeicola
Glycoside Hydrolases (GH) in 227 proteins; GlycosylTransferases (GT) in 105 proteins; Polysaccharide Lyases (PL) in 12 proteins; Carbohydrate Esterases (CE) in 24 proteins; Carbohydrate-Binding Modules (CBM) in 30 proteins

GH2 (24): NQ486_00825 [UWN82772.1]; NQ486_02975 [UWN83163.1]; NQ486_04295 [UWN83407.1]; NQ486_09405 [UWN84363.1]; NQ486_14575 [UWN81061.1]; NQ486_16385 [UWN81390.1]; NQ486_15680 [UWN81265.1]; NQ486_11310 [UWN80451.1]; NQ486_09570 [UWN84394.1]; NQ486_22735 [UWN82546.1]; NQ486_09280 [UWN84338.1]; NQ486_14580 [UWN81062.1]; NQ486_00940 [UWN82795.1]; NQ486_06525 [UWN83825.1]; NQ486_02025 [UWN82996.1]; NQ486_11100 [UWN80410.1]; NQ486_21065 [UWN82237.1]; NQ486_05290 [UWN83592.1]; NQ486_09575 [UWN84395.1]; NQ486_01555 [UWN82908.1]; NQ486_07790 [UWN84066.1]; NQ486_22760 [UWN82551.1]; NQ486_02650 [UWN83102.1]; NQ486_09425 [UWN84367.1]
GH2+CBM32 (1): NQ486_03690 [UWN83295.1]
GH2+CBMnc (1): NQ486_04355 [UWN83419.1]
GH3 (4): NQ486_00720 [UWN82751.1]; NQ486_23070 [UWN84757.1]; NQ486_06580 [UWN83836.1]; NQ486_06240 (BglX) [UWN84649.1]
GH5 (1): NQ486_23120 [UWN84760.1]
GH10 (1): NQ486_00190 [UWN82650.1]
GH13 (5): NQ486_17320 (PulA) [UWN81559.1]; NQ486_22050 [UWN82419.1]; NQ486_13295 (fragment) [UWN80828.1]; NQ486_07915 [UWN84089.1]; NQ486_18595 [UWN81794.1]
GH13+CBM58+GH13 (1): NQ486_07870 [UWN84082.1]
GH15 (1): NQ486_18285 [UWN81736.1]
GH16 (2): NQ486_12190 [UWN80621.1]; NQ486_00200 [UWN82652.1]
GH18 (1): NQ486_07185 [UWN83951.1]
GH20 (10): NQ486_22745 [UWN82548.1]; NQ486_19790 [UWN82010.1]; NQ486_02655 [UWN83103.1]; NQ486_00420 [UWN82696.1]; NQ486_18275 [UWN81735.1]; NQ486_16445 [UWN81399.1]; NQ486_22775 [UWN82554.1]; NQ486_06795 [UWN83878.1]; NQ486_11235 [UWN80437.1]; NQ486_22755 [UWN82550.1]
GH23 (2): NQ486_02965 [UWN84635.1]; NQ486_12085 [UWN80600.1]
GH23+CBM50 (1): NQ486_10110 [UWN84496.1]
GH24 (5): NQ486_12470 [UWN80674.1]; NQ486_03555 [UWN83270.1]; NQ486_05970 [UWN83724.1]; NQ486_05085 [UWN83552.1]; NQ486_17095 [UWN81520.1]
GH25 (1): NQ486_11760 [UWN80539.1]
GH26 (1): NQ486_23095 [UWN82607.1]
GH27+CBM35 (1): NQ486_03130 [UWN83192.1]
GH28 (16): NQ486_00965 [UWN82800.1]; NQ486_09275 [UWN84337.1]; NQ486_00950 [UWN82797.1]; NQ486_00625 [UWN82735.1]; NQ486_00765 [UWN82760.1]; NQ486_10500 [UWN84569.1]; NQ486_09165 [UWN84315.1]; NQ486_09285 [UWN84339.1]; NQ486_00610 [UWN82732.1]; NQ486_11085 [UWN80407.1]; NQ486_15035 [UWN81147.1]; NQ486_16395 [UWN81392.1]; NQ486_00595 [UWN82729.1]; NQ486_14950 [UWN81133.1]; NQ486_04210 [UWN83391.1]; NQ486_16435 (fragment) [UWN81397.1]
GH28+GH43 (1): NQ486_09445 [UWN84371.1]
GH29 (11): NQ486_02645 [UWN83101.1]; NQ486_09135 [UWN84309.1]; NQ486_19800 [UWN82011.1]; NQ486_22240 [UWN82451.1]; NQ486_19820 (fragment) [UWN82014.1]; NQ486_01115 [UWN82829.1]; NQ486_07060 [UWN83928.1]; NQ486_05540 [UWN84648.1]; NQ486_19815 (fragment) [UWN82013.1]; NQ486_00490 [UWN82710.1]; NQ486_19865 (fragment) [UWN82022.1]
GH30 (2): NQ486_04250 [UWN83399.1]; NQ486_04245 [UWN83398.1]
GH31 (3): NQ486_00400 [UWN82692.1]; NQ486_09580 [UWN84396.1]; NQ486_15785 [UWN81283.1]
GH32 (1): NQ486_08935 [UWN84276.1]
GH35+CBM32 (1): NQ486_02440 [UWN83061.1]
GH36 (3): NQ486_05545 [UWN83640.1]; NQ486_03675 [UWN83292.1]; NQ486_03710 [UWN83299.1]
GH42 (1): NQ486_00930 [UWN82793.1]
GH43 (10): NQ486_09325 [UWN84347.1]; NQ486_11335 [UWN80456.1]; NQ486_00185 [UWN82649.1]; NQ486_02495 [UWN83072.1]; NQ486_09460 [UWN84374.1]; NQ486_05315 [UWN83597.1]; NQ486_02500 [UWN83073.1]; NQ486_11345 [UWN80458.1]; NQ486_11340 [UWN80457.1]; NQ486_05345 [UWN83602.1]
GH43+CBM91 (9): NQ486_04345 [UWN83417.1]; NQ486_09530 [UWN84388.1]; NQ486_00530 [UWN82718.1]; NQ486_03670 [UWN83291.1]; NQ486_09320 (fragment) [UWN84346.1]; NQ486_00155 [UWN82643.1]; NQ486_00180 [UWN82648.1]; NQ486_09400 [UWN84362.1]; NQ486_10490 [UWN84567.1]
GH43+CBM91+GH28 (1): NQ486_09145 [UWN84311.1]
GH43+CBM91+GH43 (1): NQ486_02505 [UWN83074.1]
GH43+CBMnc (1): NQ486_06320 [UWN83788.1]
GH43+GH43 (1): NQ486_02450 [UWN83063.1]
GH43+GH43+CBMnc (1): NQ486_00935 [UWN82794.1]
GH51 (3): NQ486_02445 [UWN83062.1]; NQ486_05310 [UWN83596.1]; NQ486_22250 [UWN84753.1]
GH53 (1): NQ486_07865 [UWN84081.1]
GH57 (1): NQ486_15325 [UWN81199.1]
GH63 (2): NQ486_07785 [UWN84065.1]; NQ486_01560 [UWN82909.1]
GH67 (1): NQ486_00145 [UWN82641.1]
GH73 (1): NQ486_12665 [UWN80708.1]
GH73+CBM50+CBM50 (1): NQ486_12000 [UWN80584.1]
GH78 (4): NQ486_00905 [UWN82788.1]; NQ486_14335 [UWN81015.1]; NQ486_02455 [UWN83064.1]; NQ486_15030 [UWN81146.1]
GH78+GH33 (1): NQ486_14320 [UWN81012.1]
GH84 (1): NQ486_10950 [UWN84676.1]
GH88 (4): NQ486_09190 [UWN84320.1]; NQ486_00525 [UWN82717.1]; NQ486_00670 [UWN82743.1]; NQ486_09410 [UWN84364.1]
GH89 (2): NQ486_09795 [UWN84435.1]; NQ486_04170 [UWN83383.1]
GH92 (8): NQ486_04215 [UWN83392.1]; NQ486_03740 [UWN83305.1]; NQ486_03085 [UWN83183.1]; NQ486_04205 [UWN83390.1]; NQ486_02745 [UWN83120.1]; NQ486_03065 [UWN83180.1]; NQ486_22740 [UWN82547.1]; NQ486_03070 [UWN83181.1]
GH95 (4): NQ486_03735 [UWN83304.1]; NQ486_07160 [UWN83947.1]; NQ486_14305 [UWN81010.1]; NQ486_15995 [UWN81319.1]
GH97 (7): NQ486_07910 [UWN84088.1]; NQ486_09390 [UWN84360.1]; NQ486_06325 [UWN83789.1]; NQ486_03720 [UWN83301.1]; NQ486_00535 [UWN82719.1]; NQ486_03040 [UWN83176.1]; NQ486_05325 [UWN84646.1]
GH105 (6): NQ486_09495 [UWN84381.1]; NQ486_00925 [UWN82792.1]; NQ486_07510 [UWN84012.1]; NQ486_14310 [UWN81011.1]; NQ486_00755 [UWN82758.1]; NQ486_09850 [UWN84446.1]
GH105+GH154 (1): NQ486_02540 [UWN84632.1]
GH106 (5): NQ486_09440 [UWN84370.1]; NQ486_00970 [UWN82801.1]; NQ486_09420 [UWN84366.1]; NQ486_00830 [UWN82773.1]; NQ486_14585 [UWN81063.1]
GH106+GH28 (1): NQ486_00920 [UWN82791.1]
GH109 (3): NQ486_02995 [UWN83167.1]; NQ486_01785 [UWN82954.1]; NQ486_10770 [UWN84614.1]
GH110 (1): NQ486_11740 (GlaB) [UWN80535.1]
GH115 (5): NQ486_09330 [UWN84348.1]; NQ486_00150 [UWN82642.1]; NQ486_04300 [UWN83408.1]; NQ486_16440 [UWN81398.1]; NQ486_00770 [UWN82761.1]
GH117 (1): NQ486_19785 [UWN82009.1]
GH123 (1): NQ486_11195 [UWN80429.1]
GH127 (4): NQ486_14325 [UWN81013.1]; NQ486_04335 [UWN83415.1]; NQ486_06315 [UWN83787.1]; NQ486_06360 [UWN83794.1]
GH130 (2): NQ486_03030 [UWN83174.1]; NQ486_23090 [UWN82606.1]
GH133 (1): NQ486_15315 [UWN81197.1]
GH136 (1): NQ486_02940 [UWN83157.1]
GH137+GH2+CBM57+CBM97 (1): NQ486_14535 [UWN81053.1]
GH138 (1): NQ486_14520 [UWN84689.1]
GH139 (1): NQ486_14595 [UWN81065.1]
GH140 (2): NQ486_14315 [UWN84688.1]; NQ486_09465 [UWN84375.1]
GH141 (2): NQ486_15790 [UWN81284.1]; NQ486_14330 [UWN81014.1]
GH143+GH142 (1): NQ486_15025 [UWN81145.1]
GH144 (1): NQ486_06235 [UWN83772.1]
GH146 (5): NQ486_04325 [UWN83413.1]; NQ486_04340 [UWN83416.1]; NQ486_10730 [UWN84607.1]; NQ486_02420 [UWN83057.1]; NQ486_00550 [UWN82722.1]
GH154 (1): NQ486_09415 [UWN84365.1]
GH171 (1): NQ486_22820 [UWN82562.1]
GH175 (1): NQ486_01915 [UWN82977.1]
GH182 (1): NQ486_11350 [UWN80459.1]
GHnc (1): NQ486_18955 [UWN81861.1]
GT1 (3): NQ486_14385 (fragment) [UWN81025.1]; NQ486_16045 [UWN81329.1]; NQ486_14380 (fragment) [UWN81024.1]
GT2 (40): NQ486_22185 [UWN82442.1]; NQ486_11655 [UWN80518.1]; NQ486_11640 [UWN80515.1]; NQ486_21965 [UWN82403.1]; NQ486_02610 [UWN83094.1]; NQ486_22005 [UWN82410.1]; NQ486_05700 [UWN83670.1]; NQ486_22200 [UWN82445.1]; NQ486_21915 [UWN82394.1]; NQ486_21930 [UWN82396.1]; NQ486_14375 [UWN81023.1]; NQ486_04590 [UWN84641.1]; NQ486_14730 [UWN81090.1]; NQ486_14710 [UWN81087.1]; NQ486_05685 [UWN83667.1]; NQ486_14665 [UWN81078.1]; NQ486_21685 [UWN82350.1]; NQ486_14660 [UWN81077.1]; NQ486_05665 [UWN83663.1]; NQ486_14695 [UWN81084.1]; NQ486_19360 [UWN81939.1]; NQ486_14700 [UWN81085.1]; NQ486_18065 [UWN81697.1]; NQ486_14650 [UWN81075.1]; NQ486_21905 [UWN82392.1]; NQ486_15875 [UWN81299.1]; NQ486_11490 [UWN80485.1]; NQ486_14090 [UWN80974.1]; NQ486_14275 [UWN81006.1]; NQ486_21995 [UWN82408.1]; NQ486_00035 [UWN82620.1]; NQ486_05710 [UWN83672.1]; NQ486_15850 [UWN81294.1]; NQ486_21935 [UWN82397.1]; NQ486_05455 [UWN83623.1]; NQ486_21910 [UWN82393.1]; NQ486_21960 [UWN82402.1]; NQ486_19175 [UWN81903.1]; NQ486_19195 [UWN81907.1]; NQ486_11645 [UWN80516.1]
GT3 (1): NQ486_19595 [UWN81977.1]
GT4 (28): NQ486_19355 [UWN81938.1]; NQ486_14410 [UWN81030.1]; NQ486_21985 [UWN84750.1]; NQ486_14725 (fragment) [UWN84691.1]; NQ486_21670 [UWN82347.1]; NQ486_15895 [UWN81303.1]; NQ486_19295 [UWN81927.1]; NQ486_14395 [UWN81027.1]; NQ486_15320 [UWN81198.1]; NQ486_19165 [UWN81901.1]; NQ486_11660 [UWN80519.1]; NQ486_14680 [UWN81081.1]; NQ486_15890 [UWN81302.1]; NQ486_22000 [UWN82409.1]; NQ486_21970 [UWN82404.1]; NQ486_18090 [UWN81702.1]; NQ486_05680 [UWN83666.1]; NQ486_04585 [UWN83461.1]; NQ486_14420 [UWN81032.1]; NQ486_21955 [UWN82401.1]; NQ486_14630 [UWN81071.1]; NQ486_21975 [UWN82405.1]; NQ486_04580 [UWN83460.1]; NQ486_14655 [UWN81076.1]; NQ486_14670 [UWN81079.1]; NQ486_14705 [UWN81086.1]; NQ486_12935 [UWN80762.1]; NQ486_19275 [UWN81923.1]
GT5 (1): NQ486_15645 (fragment) [UWN81258.1]
GT8 (1): NQ486_21705 [UWN82354.1]
GT11 (4): NQ486_19185 [UWN81905.1]; NQ486_21680 [UWN82349.1]; NQ486_21695 [UWN82352.1]; NQ486_17950 [UWN81674.1]
GT14 (1): NQ486_05675 [UWN83665.1]
GT19 (1): NQ486_10135 (LpxB) [UWN84501.1]
GT20 (1): NQ486_18290 [UWN81737.1]
GT26 (4): NQ486_18110 [UWN81706.1]; NQ486_21665 [UWN82346.1]; NQ486_19160 [UWN81900.1]; NQ486_11670 [UWN80521.1]
GT28 (1): NQ486_08000 (MurG) [UWN84105.1]
GT30 (1): NQ486_08510 [UWN84200.1]
GT32 (2): NQ486_14675 [UWN81080.1]; NQ486_15855 [UWN81295.1]
GT35 (2): NQ486_14025 (GlgP) [UWN80965.1]; NQ486_19590 (GlgP) [UWN81976.1]
GT51 (2): NQ486_18725 (MtgA) [UWN81818.1]; NQ486_18685 [UWN81810.1]
GT111 (2): NQ486_15860 [UWN81296.1]; NQ486_21925 [UWN82395.1]
GT119 (2): NQ486_08005 [UWN84106.1]; NQ486_09660 (RodA) [UWN84411.1]
GTnc (8): NQ486_04560 [UWN83456.1]; NQ486_04575 [UWN83459.1]; NQ486_18070 [UWN81698.1]; NQ486_22195 [UWN82444.1]; NQ486_12925 [UWN80760.1]; NQ486_05695 [UWN83669.1]; NQ486_05670 [UWN83664.1]; NQ486_21345 [UWN82286.1]
PL1 (2): NQ486_15720 [UWN81272.1]; NQ486_15710 [UWN81270.1]
PL10 (2): NQ486_09595 [UWN84398.1]; NQ486_00785 (fragment) [UWN82764.1]
PL10+CE8 (1): NQ486_06305 (PelA) [UWN83785.1]
PL11 (3): NQ486_00915 [UWN82790.1]; NQ486_00820 [UWN82771.1]; NQ486_00760 [UWN82759.1]
PL26 (1): NQ486_00810 [UWN82769.1]
PL40 (2): NQ486_00650 [UWN82740.1]; NQ486_00540 [UWN82720.1]
PL42 (1): NQ486_02545 [UWN83081.1]
CE4 (2): NQ486_05420 [UWN83616.1]; NQ486_06230 [UWN83771.1]
CE7 (2): NQ486_07685 [UWN84047.1]; NQ486_23115 [UWN84759.1]
CE8 (1): NQ486_09500 [UWN84382.1]
CE9 (2): NQ486_22730 (NagA) [UWN82545.1]; NQ486_00260 (NagA) [UWN82664.1]
CE11 (1): NQ486_00470 [UWN82706.1]
CE12 (3): NQ486_10705 [UWN84674.1]; NQ486_16430 [UWN81396.1]; NQ486_00945 [UWN82796.1]
CE12+CE12 (1): NQ486_00815 [UWN82770.1]
CE12+CE8 (1): NQ486_09605 [UWN84400.1]
CE15 (1): NQ486_00910 [UWN82789.1]
CE19 (1): NQ486_15040 [UWN81148.1]
CE20 (6): NQ486_22765 [UWN82552.1]; NQ486_00140 [UWN82640.1]; NQ486_14590 [UWN81064.1]; NQ486_03685 [UWN83294.1]; NQ486_23075 [UWN82604.1]; NQ486_20975 [UWN82227.1]
CEnc (1): NQ486_09545 [UWN84390.1]
CBM20+GH77 (1): NQ486_07950 [UWN84096.1]
CBM35 (1): NQ486_16390 [UWN81391.1]
CBM50 (1): NQ486_02340 [UWN83042.1]
CBM50+CBM50+CBM50 (1): NQ486_17375 [UWN81570.1]
CBM62 (1): NQ486_11790 (fragment) [UWN80545.1]
CBM93+GH33 (1): NQ486_22780 [UWN82555.1]
CBMnc (2): NQ486_00290 [UWN82670.1]; NQ486_22235 [UWN82450.1]